Protein biosynthesis > ribosome biogenesis > small ribosomal subunit (SSU) > SSU processome > pre-40S ribosomal subunit nuclear assembly > UtpC module > assembly factor (RRP7)
Glycine max, MapMan bin assignment (MapMan store resource 533)

Identifier: 17.1.3.2.1.4.2
Parent bin: Protein biosynthesis > ribosome biogenesis > small ribosomal subunit (SSU) > SSU processome > pre-40S ribosomal subunit nuclear assembly > UtpC module

Genes assigned to this bin (3):
- LOC100802650 (ribosomal RNA-processing protein 7 homolog A)
- glyma.19g087700
- LOC100776399 (ribosomal RNA-processing protein 7 homolog A)
